Pyrimidine degradation in Candidatus Nitrosacidococcus tergens

Genome GCF_902810445.1 (Gammaproteobacteria); 2 of 7 orthologous groups present.

- RidA, Enamine deaminase RidA (COG0251; EC 3.5.99.10): NSCAC_RS07130 (WP_197744128.1, 127 aa)
- UraA, Xanthine/uracil permease (COG2233): NSCAC_RS04895 (WP_197743745.1, 457 aa)
Not found in this genome: SsuD (COG2141), PncA (COG1335), NfnB (COG0778), YdfG (COG4221), RutF (COG1853)
